A KEGG organism pathway
Organism: Halohasta litchfieldiae (Prokaryotes > Archaea > Methanobacteriota > Halohasta)
The steps and any description are KEGG's general ones. This genome's genes are matched to them by orthology.
Only part of this genome's gene assignments is listed here.

Reactions:
D-Glucose 1-phosphate => dTDP-glucose. dTTP + D-Glucose 1-phosphate <=> Diphosphate + dTDP-glucose (R02328, EC 2.7.7.24). Catalysed by glucose-1-phosphate thymidylyltransferase: halTADL_0034, halTADL_2371, halTADL_2396, halTADL_3353; UDP-N-acetylglucosamine diphosphorylase / glucose-1-phosphate thymidylyltransferase / UDP-N-acetylgalactosamine diphosphorylase / glucosamine-1-phosphate N-acetyltransferase / galactosamine-1-phosphate N-acetyltransferase: halTADL_3349.

The pathway described above: Polyketide sugar unit biosynthesis - Halohasta litchfieldiae
KEGG pathway hae00523
Class: Metabolism > Metabolism of terpenoids and polyketides
